# Protein homeostasis > ubiquitin-proteasome system > ubiquitin-fold protein deconjugation > RUB deconjugation > COP9 signalosome complex > component CSN1

Organism: Oryza sativa ssp. indica
Source: MapMan bin assignment (PLAZA 5.0)

Genes assigned to this bin (1):
- OsR498G0305122600.01

Identifier: 19.2.3.3.1.1
Parent bin: Protein homeostasis > ubiquitin-proteasome system > ubiquitin-fold protein deconjugation > RUB deconjugation > COP9 signalosome complex
